# Citrate cycle (TCA cycle) - Alkalicoccobacillus gibsonii
KEGG pathway bgi00020
Organism: Alkalicoccobacillus gibsonii (Prokaryotes > Bacteria > Bacilli > Alkalicoccobacillus)
The steps and any description are KEGG's general ones. This genome's genes are matched to them by orthology.
Class: Metabolism > Carbohydrate metabolism

The citrate cycle (TCA cycle, Krebs cycle) is an important aerobic pathway for the final steps of the oxidation of carbohydrates and fatty acids. The cycle starts with acetyl-CoA, the activated form of acetate, derived from glycolysis and pyruvate oxidation for carbohydrates and from beta oxidation of fatty acids. The two-carbon acetyl group in acetyl-CoA is transferred to the four-carbon compound of oxaloacetate to form the six-carbon compound of citrate. In a series of reactions two carbons in citrate are oxidized to CO2 and the reaction pathway supplies NADH for use in the oxidative phosphorylation and other metabolic processes. The pathway also supplies important precursor metabolites including 2-oxoglutarate. At the end of the cycle the remaining four-carbon part is transformed back to oxaloacetate. According to the genome sequence data, many organisms seem to lack genes for the full cycle, but contain genes for specific segments.

Citrate cycle (TCA cycle, Krebs cycle) (module M00009, complete in this genome)
(1) Acetyl-CoA + Oxaloacetate <=> Citrate. Citrate + CoA <=> Acetyl-CoA + H2O + Oxaloacetate (R00351, EC 2.3.3.1). Catalysed by citrate synthase: BGM20_20000, BGM20_05815, BGM20_08515.
(2) Citrate <=> Isocitrate. Citrate <=> cis-Aconitate + H2O (R01325, EC 4.2.1.3). Catalysed by aconitate hydratase: BGM20_03535. Then: Isocitrate <=> cis-Aconitate + H2O (R01900, EC 4.2.1.3). Catalysed by aconitate hydratase: BGM20_03535. Alternatively: Citrate <=> Isocitrate (R01324, EC 4.2.1.3). Catalysed by aconitate hydratase: BGM20_03535.
(3) Isocitrate => 2-Oxoglutarate. Isocitrate + NADP+ <=> Oxalosuccinate + NADPH + H+ (R01899, EC 1.1.1.42). Catalysed by isocitrate dehydrogenase: BGM20_08510. Then: Oxalosuccinate <=> 2-Oxoglutarate + CO2 (R00268, EC 1.1.1.42). Catalysed by isocitrate dehydrogenase: BGM20_08510. Alternatively: Isocitrate + NADP+ <=> 2-Oxoglutarate + CO2 + NADPH + H+ (R00267, EC 1.1.1.42). Catalysed by isocitrate dehydrogenase: BGM20_08510.
(4) 2-Oxoglutarate + Enzyme N6-(lipoyl)lysine => [Dihydrolipoyllysine-residue succinyltransferase] S-succinyldihydrolipoyllysine. 2-Oxoglutarate + Thiamin diphosphate <=> 3-Carboxy-1-hydroxypropyl-ThPP + CO2 (R00621, EC 1.2.4.2). Catalysed by 2-oxoglutarate dehydrogenase E1 component: BGM20_04270. Then: 3-Carboxy-1-hydroxypropyl-ThPP + Enzyme N6-(lipoyl)lysine <=> [Dihydrolipoyllysine-residue succinyltransferase] S-succinyldihydrolipoyllysine + Thiamin diphosphate (R03316, EC 1.2.4.2). Catalysed by 2-oxoglutarate dehydrogenase E1 component: BGM20_04270. Alternatively: 2-Oxoglutarate + Enzyme N6-(lipoyl)lysine <=> [Dihydrolipoyllysine-residue succinyltransferase] S-succinyldihydrolipoyllysine + CO2 (R01700, EC 1.2.4.2). Catalysed by 2-oxoglutarate dehydrogenase E1 component: BGM20_04270.
(5) [Dihydrolipoyllysine-residue succinyltransferase] S-succinyldihydrolipoyllysine <=> Succinyl-CoA + Enzyme N6-(dihydrolipoyl)lysine. Succinyl-CoA + Enzyme N6-(dihydrolipoyl)lysine <=> CoA + [Dihydrolipoyllysine-residue succinyltransferase] S-succinyldihydrolipoyllysine (R02570, EC 2.3.1.61). Catalysed by 2-oxoglutarate dehydrogenase E2 component (dihydrolipoamide succinyltransferase): BGM20_04265.
(6) Enzyme N6-(dihydrolipoyl)lysine <=> Enzyme N6-(lipoyl)lysine. Enzyme N6-(dihydrolipoyl)lysine + NAD+ <=> Enzyme N6-(lipoyl)lysine + NADH + H+ (R07618, EC 1.8.1.4). Catalysed by dihydrolipoyl dehydrogenase: BGM20_05775, BGM20_19225, BGM20_01675.
(7) Succinyl-CoA <=> Succinate. ATP + Succinate + CoA <=> ADP + Orthophosphate + Succinyl-CoA (R00405, EC 6.2.1.5). Catalysed by succinyl-CoA synthetase alpha subunit: BGM20_02440; succinyl-CoA synthetase beta subunit: BGM20_02435.
(8) Succinate <=> Fumarate. Quinone + Succinate <=> Hydroquinone + Fumarate (R02164, EC 1.3.5.1). Catalysed by succinate dehydrogenase flavoprotein subunit: BGM20_08160; succinate dehydrogenase iron-sulfur subunit: BGM20_08155; succinate dehydrogenase cytochrome b subunit: BGM20_08165.
(9) Fumarate <=> (S)-Malate. (S)-Malate <=> Fumarate + H2O (R01082, EC 4.2.1.2). Catalysed by fumarate hydratase, class II: BGM20_10635.
(10) (S)-Malate <=> Oxaloacetate. (S)-Malate + NAD+ <=> Oxaloacetate + NADH + H+ (R00342, EC 1.1.1.37). Catalysed by malate dehydrogenase: BGM20_08505.

Pyruvate oxidation, pyruvate => acetyl-CoA (module M00307, complete in this genome)
(1) Pyruvate + Thiamin diphosphate => 2-(alpha-Hydroxyethyl)thiamine diphosphate. Pyruvate + Thiamin diphosphate <=> 2-(alpha-Hydroxyethyl)thiamine diphosphate + CO2 (R00014, EC 1.2.4.1). Catalysed by pyruvate dehydrogenase E1 component subunit alpha: BGM20_01660; pyruvate dehydrogenase E1 component subunit beta: BGM20_01665.
(2) 2-(alpha-Hydroxyethyl)thiamine diphosphate + Enzyme N6-(lipoyl)lysine <=> [Dihydrolipoyllysine-residue acetyltransferase] S-acetyldihydrolipoyllysine + Thiamin diphosphate (R03270, EC 1.2.4.1). Catalysed by pyruvate dehydrogenase E1 component subunit alpha: BGM20_01660; pyruvate dehydrogenase E1 component subunit beta: BGM20_01665.
(3) [Dihydrolipoyllysine-residue acetyltransferase] S-acetyldihydrolipoyllysine <=> Acetyl-CoA + Enzyme N6-(dihydrolipoyl)lysine. Acetyl-CoA + Enzyme N6-(dihydrolipoyl)lysine <=> CoA + [Dihydrolipoyllysine-residue acetyltransferase] S-acetyldihydrolipoyllysine (R02569, EC 2.3.1.12). Catalysed by pyruvate dehydrogenase E2 component (dihydrolipoyllysine-residue acetyltransferase): BGM20_19220, BGM20_01670.
* Alternative to steps 1-3: Pyruvate => Acetyl-CoA. Pyruvate + CoA + NAD+ <=> Acetyl-CoA + CO2 + NADH + H+ (R00209, EC 1.2.1.104). Catalysed by pyruvate dehydrogenase E1 component subunit alpha: BGM20_01660; pyruvate dehydrogenase E1 component subunit beta: BGM20_01665; dihydrolipoyl dehydrogenase: BGM20_05775, BGM20_19225, BGM20_01675; pyruvate dehydrogenase E2 component (dihydrolipoyllysine-residue acetyltransferase): BGM20_19220, BGM20_01670.
(4) Enzyme N6-(dihydrolipoyl)lysine <=> Enzyme N6-(lipoyl)lysine. Reaction R07618 (BGM20_05775, BGM20_19225, BGM20_01675), as in step 6 of module M00009.

Further reactions
* Oxaloacetate => Phosphoenolpyruvate. ATP + Oxaloacetate <=> ADP + Phosphoenolpyruvate + CO2 (R00341, EC 4.1.1.49). Catalysed by phosphoenolpyruvate carboxykinase (ATP): BGM20_09235.
* Pyruvate => Oxaloacetate. ATP + Pyruvate + HCO3- <=> ADP + Orthophosphate + Oxaloacetate (R00344, EC 6.4.1.1). Catalysed by pyruvate carboxylase: BGM20_01800.

Modules complete in this genome
* Citrate cycle, first carbon oxidation, oxaloacetate => 2-oxoglutarate (M00010)
* Citrate cycle, second carbon oxidation, 2-oxoglutarate => oxaloacetate (M00011)
* Gluconeogenesis, oxaloacetate => fructose-6P (M00003)
* Citrate cycle (TCA cycle, Krebs cycle) (M00009)
* Pyruvate oxidation, pyruvate => acetyl-CoA (M00307)
* Methylcitrate cycle (M00982)
